# Protein homeostasis > proteolysis > cysteine-type peptidase activities > C2-class calcium-activated protease (Phytocalpain)

Organism: Aegilops tauschii
Source: MapMan bin assignment (PLAZA 5.0)

Genes assigned to this bin (1):
- AET6Gv20696900

Identifier: 19.4.1.2
Parent bin: Protein homeostasis > proteolysis > cysteine-type peptidase activities
